L-serine biosynthesis in Lentilactobacillus farraginis DSM 18382 = JCM 14108

Class: Amino-acid biosynthesis. Proteins placed by automatic annotation (unreviewed entries).

Sub-pathway: L-serine from 3-phospho-D-glycerate
Step 1 of 3: phosphoglycerate dehydrogenase (EC 1.1.1.95); 2-oxoglutarate reductase (EC 1.1.1.399). Genes: FD41_GL000175 (X0QB61)
  (2R)-3-phosphoglycerate + NAD(+) = 3-phosphooxypyruvate + NADH + H(+) [RHEA:12641]
  (R)-2-hydroxyglutarate + NAD(+) = 2-oxoglutarate + NADH + H(+) [RHEA:49612]
Step 2 of 3: phosphoserine transaminase (EC 2.6.1.52). Genes: serC (FD41_GL000174, X0P9N1)
  O-phospho-L-serine + 2-oxoglutarate = 3-phosphooxypyruvate + L-glutamate [RHEA:14329]
  4-(phosphooxy)-L-threonine + 2-oxoglutarate = (R)-3-hydroxy-2-oxo-4-phosphooxybutanoate + L-glutamate [RHEA:16573]
